Organism: Ursus americanus. Proteins placed by automatic annotation (unreviewed entries).

Sub-pathway: S-adenosylmethioninamine from S-adenosyl-L-methionine
Step 1 of 1: adenosylmethionine decarboxylase (EC 4.1.1.50). Genes: AMD1 (A0A452SQD4)
  S-adenosyl-L-methionine + H(+) = S-adenosyl 3-(methylsulfanyl)propylamine + CO2 [RHEA:15981]

Pathway: S-adenosylmethioninamine biosynthesis (amine and polyamine biosynthesis) in Ursus americanus.
